A KEGG organism pathway
Organism: Isoptericola halotolerans (Prokaryotes > Bacteria > Actinomycetota > Isoptericola)
Derived from the reference map by orthology, which does not show that the pathway is active here.
Only part of this genome's gene assignments is listed here.

[Genes]
  secA (UQW22_10915): preprotein translocase subunit SecA [K03070; EC 7.4.2.8]
  secE (UQW22_01000): preprotein translocase subunit SecE [K03073]
  secF (UQW22_14195): preprotein translocase subunit SecF [K03074]
  secG (UQW22_15165): preprotein translocase subunit SecG [K03075]
  secY (UQW22_00815): preprotein translocase subunit SecY [K03076]
  ffh (UQW22_16905): signal recognition particle subunit SRP54 [K03106; EC 3.6.5.4]
  ftsY (UQW22_16925): fused signal recognition particle receptor [K03110]
  tatC (UQW22_14765): sec-independent protein translocase protein TatC [K03118]
  yajC (UQW22_14185): preprotein translocase subunit YajC [K03210]
  yidC (UQW22_05585): YidC/Oxa1 family membrane protein insertase [K03217]

Name of this pathway: Bacterial secretion system - Isoptericola halotolerans
KEGG pathway iha03070
Class: Environmental Information Processing > Membrane transport
